Pathway: Ascorbate and aldarate metabolism - Georgenia yuyongxinii
KEGG pathway gyu00053
Organism: Georgenia yuyongxinii (Prokaryotes > Bacteria > Actinomycetota > Georgenia)
Genes are placed on KEGG's reference pathway by orthology. The organism may not use every step.
Class: Metabolism > Carbohydrate metabolism

## Reactions
UDP-glucose => UDP-glucuronate. UDP-glucose + H2O + 2 NAD+ <=> UDP-glucuronate + 2 NADH + 2 H+ (R00286, EC 1.1.1.22). Catalysed by UDPglucose 6-dehydrogenase: FE374_04145, FE374_14210.
beta-D-Glucuronoside => D-Glucuronate. H2O + beta-D-Glucuronoside <=> D-Glucuronate + Alcohol (R01478, EC 3.2.1.31). Catalysed by beta-glucuronidase: uidA (FE374_08985).
L-Ribulose 5-phosphate <=> D-Xylulose 5-phosphate (R05850, EC 5.1.3.4). Catalysed by L-ribulose-5-phosphate 4-epimerase: FE374_16370, FE374_18815.
D-Glucuronolactone <=> D-Glucarate. D-Glucuronolactone + NAD+ + 2 H2O <=> D-Glucarate + NADH + H+ (R02957, EC 1.2.1.3). Catalysed by aldehyde dehydrogenase (NAD+): FE374_00900, FE374_04930, FE374_14350.
D-Glucarate <=> 5-Dehydro-4-deoxy-D-glucarate. D-Glucarate <=> 5-Dehydro-4-deoxy-D-glucarate + H2O (R02752, EC 4.2.1.40). Catalysed by glucarate dehydratase: FE374_01195.
2,5-Dioxopentanoate <=> 2-Oxoglutarate. 2,5-Dioxopentanoate + NADP+ + H2O <=> 2-Oxoglutarate + NADPH + H+ (R00264, EC 1.2.1.3). Catalysed by aldehyde dehydrogenase (NAD+): FE374_00900, FE374_04930, FE374_14350.
D-Glucarate <=> 2-Dehydro-3-deoxy-D-glucarate. D-Glucarate <=> 2-Dehydro-3-deoxy-D-glucarate + H2O (R08056, EC 4.2.1.40). Catalysed by glucarate dehydratase: FE374_01195.
